# Arginine biosynthesis - Gimesia benthica
KEGG pathway gim00220
Organism: Gimesia benthica (Prokaryotes > Bacteria > Planctomycetota > Gimesia)
Derived from the reference map by orthology, which does not show that the pathway is active here.
Class: Metabolism > Amino acid metabolism

[Ornithine biosynthesis, glutamate => ornithine (module M00028, complete in this genome)]
1. L-Glutamate => N-Acetyl-L-glutamate. Acetyl-CoA + L-Glutamate <=> CoA + N-Acetyl-L-glutamate (R00259, EC 2.3.1.1). Catalysed by amino-acid N-acetyltransferase: F1728_21100; glutamate N-acetyltransferase / amino-acid N-acetyltransferase: argJ (F1728_08190).
2. N-Acetyl-L-glutamate => N-Acetyl-L-glutamate 5-phosphate. ATP + N-Acetyl-L-glutamate <=> ADP + N-Acetyl-L-glutamate 5-phosphate (R02649, EC 2.7.2.8). Catalysed by acetylglutamate kinase: argB (F1728_26790).
3. N-Acetyl-L-glutamate 5-phosphate => N-Acetyl-L-glutamate 5-semialdehyde. N-Acetyl-L-glutamate 5-semialdehyde + Orthophosphate + NADP+ <=> N-Acetyl-L-glutamate 5-phosphate + NADPH + H+ (R03443, EC 1.2.1.38). Catalysed by N-acetyl-gamma-glutamyl-phosphate reductase: F1728_08195.
4. N-Acetyl-L-glutamate 5-semialdehyde => N-Acetylornithine. N-Acetylornithine + 2-Oxoglutarate <=> N-Acetyl-L-glutamate 5-semialdehyde + L-Glutamate (R02283, EC 2.6.1.11). Catalysed by acetylornithine/N-succinyldiaminopimelate aminotransferase: F1728_22825.
5. N-Acetylornithine => L-Ornithine. N-Acetylornithine + H2O <=> Acetate + L-Ornithine (R00669, EC 3.5.1.16). Catalysed by acetylornithine deacetylase: F1728_01750. Alternatively: N-Acetylornithine + L-Glutamate <=> L-Ornithine + N-Acetyl-L-glutamate (R02282, EC 2.3.1.35). Catalysed by glutamate N-acetyltransferase / amino-acid N-acetyltransferase: argJ.

[Arginine biosynthesis, ornithine => arginine (module M00844, complete in this genome)]
1. Carbamoyl phosphate + L-Ornithine => L-Citrulline. Carbamoyl phosphate + L-Ornithine <=> Orthophosphate + L-Citrulline (R01398, EC 2.1.3.3). Catalysed by ornithine carbamoyltransferase: argF (F1728_22830).
2. L-Citrulline + L-Aspartate => N-(L-Arginino)succinate. ATP + L-Citrulline + L-Aspartate <=> AMP + Diphosphate + N-(L-Arginino)succinate (R01954, EC 6.3.4.5). Catalysed by argininosuccinate synthase: F1728_12065.
3. N-(L-Arginino)succinate => L-Arginine + Fumarate. N-(L-Arginino)succinate <=> Fumarate + L-Arginine (R01086, EC 4.3.2.1). Catalysed by argininosuccinate lyase: argH (F1728_28280).

[Ornithine-ammonia cycle (module M00978, partly present)]
1. Ammonia => L-Glutamine. ATP + L-Glutamate + Ammonia <=> ADP + Orthophosphate + L-Glutamine (R00253, EC 6.3.1.2). Catalysed by glutamine synthetase: glnA (F1728_11445), F1728_10685, glnT (F1728_20070), F1728_20960, glnA (F1728_25995).
2. L-Glutamine => Carbamoyl phosphate. 2 ATP + L-Glutamine + HCO3- + H2O <=> 2 ADP + Orthophosphate + L-Glutamate + Carbamoyl phosphate (R00575, EC 6.3.5.5). Catalysed by carbamoyl-phosphate synthase large subunit: carB (F1728_14600); carbamoyl-phosphate synthase small subunit: carA (F1728_08070).
3. Carbamoyl phosphate => L-Citrulline. Reaction R01398 (argF), as in step 1 of module M00844.
4. L-Citrulline => N-(L-Arginino)succinate. Reaction R01954 (F1728_12065), as in step 2 of module M00844.
5. N-(L-Arginino)succinate => L-Arginine. Reaction R01086 (argH), as in step 3 of module M00844.
6. L-Arginine => CO2 + Ammonia. Reaction R13308. No gene is listed for this step.

[Further reactions]
  N-Acetyl-L-citrulline => L-Citrulline. N-Acetyl-L-citrulline + H2O <=> Acetate + L-Citrulline (R09107, EC 3.5.1.16). Catalysed by acetylornithine deacetylase: F1728_01750.
  L-Glutamate <=> Ammonia. L-Glutamate + NAD+ + H2O <=> 2-Oxoglutarate + Ammonia + NADH + H+ (R00243, EC 1.4.1.3). Catalysed by glutamate dehydrogenase (NAD(P)+): F1728_08295, F1728_06765.
  L-Glutamate <=> Ammonia. L-Glutamate + NADP+ + H2O <=> 2-Oxoglutarate + Ammonia + NADPH + H+ (R00248, EC 1.4.1.3, 1.4.1.4). Catalysed by glutamate dehydrogenase (NAD(P)+): F1728_08295, F1728_06765; glutamate dehydrogenase (NADP+): F1728_27505, F1728_19575.
  L-Glutamine => Ammonia. L-Glutamine + H2O <=> L-Glutamate + Ammonia (R00256, EC 3.5.1.2, 6.3.5.5). Catalysed by carbamoyl-phosphate synthase large subunit: carB; carbamoyl-phosphate synthase small subunit: carA; phosphoribosylformylglycinamidine synthase subunit PurQ / glutaminase: F1728_27910.
  2-Oxoglutarate => L-Glutamate. L-Aspartate + 2-Oxoglutarate <=> Oxaloacetate + L-Glutamate (R00355, EC 2.6.1.1). Catalysed by aspartate aminotransferase: F1728_21775, F1728_26440.

[Compounds on the reference map, across all species]
CO2; Ammonia; L-Glutamate; 2-Oxoglutarate; L-Aspartate; L-Arginine; L-Glutamine; L-Ornithine; Urea; Fumarate; Carbamoyl phosphate; L-Citrulline; N-Acetylornithine; N-Acetyl-L-glutamate; Urea-1-carboxylate; N-Acetyl-L-glutamate 5-semialdehyde; N-(L-Arginino)succinate; N-Acetyl-L-glutamate 5-phosphate; N-Acetyl-L-citrulline; LysW-L-glutamate; LysW-L-glutamyl 5-phosphate; LysW-L-glutamate 5-semialdehyde; LysW-L-ornithine

[Modules complete in this genome]
  Ornithine biosynthesis, glutamate => ornithine (M00028)
  Arginine biosynthesis, ornithine => arginine (M00844)

[Related pathways]
  Citrate cycle (TCA cycle); Pyrimidine metabolism; Alanine, aspartate and glutamate metabolism; Arginine and proline metabolism; D-Amino acid metabolism; Nitrogen metabolism
